A KEGG organism pathway
Organism: Streptococcus cristatus (Prokaryotes > Bacteria > Bacilli > Streptococcus)
Derived from the reference map by orthology, which does not show that the pathway is active here.

Genes:
I872_09055: mevalonate kinase [K00869; EC 2.7.1.36]
I872_07220: superoxide dismutase, manganese-dependent [K04564; EC 1.15.1.1]

This pathway is Peroxisome - Streptococcus cristatus.
KEGG pathway soi04146
Class: Cellular Processes > Transport and catabolism
